# RNA processing > organelle machinery > RNA modification > C-to-U RNA editing > PPR-type RNA editing factor activities > RNA editing factor (SLO2)

Organism: Miscanthus sinensis
Source: MapMan bin assignment (PLAZA 5.0)

Genes assigned to this bin (2):
- Misin12G086400
- Misin11G083500

Identifier: 16.11.3.3.4.2
Parent bin: RNA processing > organelle machinery > RNA modification > C-to-U RNA editing > PPR-type RNA editing factor activities
